AGORA2 Streptococcus danieliae NM51 B2 22: Ubiquinone and other terpenoid-quinone biosynthesis
Organism: Streptococcus danieliae NM51 B2 22
12 reactions.

1. Hydroxybenzoate octaprenyltransferase (HBZOPT), EC 2.5.1.39
   4-hydroxybenzoate + all-trans-Octaprenyl diphosphate => 3-Octaprenyl-4-hydroxybenzoate + Diphosphate  (cytosol)

2. Octaprenyl-hydroxybenzoate decarboxylase (OPHBDC), EC 4.1.1.-
   3-Octaprenyl-4-hydroxybenzoate + proton => 2-Octaprenylphenol + Carbon dioxide  (cytosol)

3. 2-Octaprenylphenol hydroxylase (anaerobic) (OPHHX3)
   2-Octaprenylphenol + 2 ATP + 3 Water + Nicotinamide adenine dinucleotide => 2-Octaprenyl-6-hydroxyphenol + 2 ADP + 3 proton + Nicotinamide adenine dinucleotide - reduced + 2 hydrogenphosphate  (cytosol)

4. 2-octaprenyl-6-hydroxyphenol methylase (OHPHM), EC 2.1.1.222, 2.1.1.64
   2-Octaprenyl-6-hydroxyphenol + S-Adenosyl-L-methionine => 2-Octaprenyl-6-methoxyphenol + S-Adenosyl-L-homocysteine + proton  (cytosol)

5. 2-octaprenyl-6-methoxyphenol hydroxylase (anaerobic) (OMPHHX3), EC 1.14.13.-
   2-Octaprenyl-6-methoxyphenol + 2 ATP + 3 Water + Nicotinamide adenine dinucleotide => 2-Octaprenyl-6-methoxy-1,4-benzoquinol + 2 ADP + 3 proton + Nicotinamide adenine dinucleotide - reduced + 2 hydrogenphosphate  (cytosol)

6. 2-Octaprenyl-6-methoxy-benzoquinol methylase (OMBZLM), EC 2.1.1.201
   2-Octaprenyl-6-methoxy-1,4-benzoquinol + S-Adenosyl-L-methionine => 2-Octaprenyl-3-methyl-6-methoxy- 1,4-benzoquinol + S-Adenosyl-L-homocysteine + proton  (cytosol)

7. 2-Octaprenyl-3-methyl-6-methoxy-1,4-benzoquinol hydroxylase (anaerobic) (OMMBLHX3), EC 1.14.13.-
   2-Octaprenyl-3-methyl-6-methoxy- 1,4-benzoquinol + 2 ATP + 3 Water + Nicotinamide adenine dinucleotide => 2-Octaprenyl-3-methyl-5-hydroxy-6-methoxy-1,4-benzoquinol + 2 ADP + 3 proton + Nicotinamide adenine dinucleotide - reduced + 2 hydrogenphosphate  (cytosol)

8. 3-Dimethylubiquinonol 3-methyltransferase (DMQMT), EC 2.1.1.64
   2-Octaprenyl-3-methyl-5-hydroxy-6-methoxy-1,4-benzoquinol + S-Adenosyl-L-methionine => S-Adenosyl-L-homocysteine + proton + Ubiquinol-8  (cytosol)

9. S-adenosylmethione:2-demthylmenaquinone methyltransferase (menaquinone 7), reversed (AMMQT7rev), EC 2.1.1.163
   S-Adenosyl-L-homocysteine + proton + Menaquinone 7 => 2-Demethylmenaquinone 7 + S-Adenosyl-L-methionine  (cytosol)

10. 1,4-dihydroxy-2-naphthoate polyprenyltransferase (DHNAOT7), EC 2.5.1.74
   2-Demethylmenaquinone 7 + Carbon dioxide + Nicotinamide adenine dinucleotide - reduced + Diphosphate => 1,4-Dihydroxy-2-naphthoate + all-trans-Heptaprenyl diphosphate + Nicotinamide adenine dinucleotide  (cytosol)

11. 1,4-dihydroxy-2-naphthoate octaprenyltransferase (DHNAOT4), EC 2.5.1.74
   1,4-Dihydroxy-2-naphthoate + proton + all-trans-Octaprenyl diphosphate => 2-Demethylmenaquinol 8 + Carbon dioxide + Diphosphate  (cytosol)

12. S-adenosylmethione:2-demthylmenaquinone methyltransferase (menaquinone 8) (AMMQT8)
   2-Demethylmenaquinone 8 + S-Adenosyl-L-methionine => S-Adenosyl-L-homocysteine + proton + Menaquinone 8  (cytosol)